Thymidylate biosynthesis in Desulforamulus ruminis DSM 2154

Genome GCF_000215085.1 (Clostridia); 4 of 7 orthologous groups present.

- NrdD, Anaerobic ribonucleoside-triphosphate reductase (COG1328; EC 1.1.98.6): DESRU_RS16775 (WP_013843278.1, 676 aa)
- Dut, dUTP pyrophosphatase (dUTPase) (COG0756; EC 3.6.1.23): DESRU_RS17190 (WP_143758812.1, 189 aa)
- ThyX, Thymidylate synthase, FAD-dependent (COG1351; EC 2.1.1.148): DESRU_RS01440 (WP_041275255.1, 249 aa)
- Tmk, Thymidylate kinase (COG0125; EC 2.7.4.9): DESRU_RS00590 (WP_013840194.1, 207 aa), DESRU_RS14665 (WP_013842863.1, 238 aa), DESRU_RS14670 (WP_013842864.1, 240 aa)
Not found in this genome: Dcd (COG0717), Dut2 (COG4508), ThyA (COG0207)
